Organism: Cucumis sativus L.
Source: MapMan bin assignment (PLAZA 5.0)

Catalytic component (1):
CsaV3_7G032910

Regulatory component (2):
CsaV3_1G011890, CsaV3_5G029230

MapMan bin: Cell cycle organisation > cytokinesis > phragmoplast disassembly > Katanin ATP-dependent microtubule severing complex
Identifier: 13.4.4.2
Parent bin: Cell cycle organisation > cytokinesis > phragmoplast disassembly
Child terms with annotated genes: Cell cycle organisation > cytokinesis > phragmoplast disassembly > Katanin ATP-dependent microtubule severing complex > catalytic component (1); Cell cycle organisation > cytokinesis > phragmoplast disassembly > Katanin ATP-dependent microtubule severing complex > regulatory component (2)
